L-isoleucine biosynthesis in Candidatus Moduliflexus flocculans

Class: Amino-acid biosynthesis. Proteins placed by automatic annotation (unreviewed entries).

Sub-pathway: 2-oxobutanoate from L-threonine
Step 1 of 1: threonine ammonia-lyase (EC 4.3.1.19). Genes: ilvA (U14_05834, A0A081BT16)
  L-threonine = 2-oxobutanoate + NH4(+) [RHEA:22108]

Sub-pathway: L-isoleucine from 2-oxobutanoate
Step 1 of 4: acetolactate synthase (EC 2.2.1.6). Genes: U14_04990 (A0A081BQN6), U14_05469 (A0A081BS09), U14_05470 (A0A081BS10), U14_05471 (A0A081BS11), U14_05472 (A0A081BS12)
  2 pyruvate + H(+) = (2S)-2-acetolactate + CO2 [RHEA:25249]
Step 3 of 4: dihydroxy-acid dehydratase (EC 4.2.1.9). Genes: U14_05474 (A0A081BS14)
  (2R)-2,3-dihydroxy-3-methylbutanoate = 3-methyl-2-oxobutanoate + H2O [RHEA:24809]
Step 4 of 4: branched-chain-amino-acid transaminase (EC 2.6.1.42). Genes: U14_02458 (A0A081BLE9)
  L-leucine + 2-oxoglutarate = 4-methyl-2-oxopentanoate + L-glutamate [RHEA:18321]
  L-isoleucine + 2-oxoglutarate = (S)-3-methyl-2-oxopentanoate + L-glutamate [RHEA:24801]
  L-valine + 2-oxoglutarate = 3-methyl-2-oxobutanoate + L-glutamate [RHEA:24813]
Step 4 of 4: branched-chain-amino-acid transaminase (EC 2.6.1.42). Genes: U14_00742 (A0A0S6VQW8)
  L-leucine + 2-oxoglutarate = 4-methyl-2-oxopentanoate + L-glutamate [RHEA:18321]
  L-valine + 2-oxoglutarate = 3-methyl-2-oxobutanoate + L-glutamate [RHEA:24813]
  L-isoleucine + 2-oxoglutarate = (S)-3-methyl-2-oxopentanoate + L-glutamate [RHEA:24801]

Not placed at a step:
Other members. Genes: U14_05473 (A0A081BS13)
